Pathway: Protein export - Tessaracoccus defluvii
KEGG pathway tdf03060
Organism: Tessaracoccus defluvii (Prokaryotes > Bacteria > Actinomycetota > Tessaracoccus)
Genes are placed on KEGG's reference pathway by orthology. The organism may not use every step.
Class: Genetic Information Processing > Folding, sorting and degradation

[Genes]
  secY (H9L22_01950): preprotein translocase subunit SecY [K03076]
  secE (H9L22_01510): preprotein translocase subunit SecE [K03073]
  secG (H9L22_03145): preprotein translocase subunit SecG [K03075]
  secD (H9L22_04960): protein translocase subunit SecD [K03072]
  secF (H9L22_04965): protein translocase subunit SecF [K03074]
  yajC (H9L22_04955): preprotein translocase subunit YajC [K03210]
  yidC (H9L22_14485): membrane protein insertase YidC [K03217]
  secA (H9L22_06045): preprotein translocase subunit SecA [K03070; EC 7.4.2.8]
  H9L22_17230: hypothetical protein [K03070; EC 7.4.2.8]
  ffh (H9L22_07500): signal recognition particle protein [K03106; EC 3.6.5.4]
  ffs (H9L22_17580): signal recognition particle sRNA small type [K01983]
  ftsY (H9L22_07540): signal recognition particle-docking protein FtsY [K03110]
  arsA (H9L22_15375): arsenical pump-driving ATPase [K01551; EC 7.3.2.7, 7.3.-.-]
  H9L22_07055: twin-arginine translocase TatA/TatE family subunit [K03116]
  H9L22_09240: Sec-independent protein translocase subunit TatB [K03117]
  tatC (H9L22_07050): twin-arginine translocase subunit TatC [K03118]
  lepB (H9L22_07440): signal peptidase I [K03100; EC 3.4.21.89]
  lepB (H9L22_12275): signal peptidase I [K03100; EC 3.4.21.89]
  lspA (H9L22_06765): signal peptidase II [K03101; EC 3.4.23.36]
